Organism: Gossypium hirsutum
Source: MapMan bin assignment (PLAZA 5.0)

Component ND6/NQO10 (2):
Gohir.A03G108600, Gohir.A08G086024

MapMan bin: Cellular respiration > oxidative phosphorylation > NADH dehydrogenase complex > module P (proton translocation)
Identifier: 2.4.1.3
Parent bin: Cellular respiration > oxidative phosphorylation > NADH dehydrogenase complex
Child terms with annotated genes: Cellular respiration > oxidative phosphorylation > NADH dehydrogenase complex > module P (proton translocation) > component ND6/NQO10 (2)
